D-alanine biosynthesis in Gordonia soli NBRC 108243

Class: Amino-acid biosynthesis. Proteins placed by automatic annotation (unreviewed entries).

Sub-pathway: D-alanine from L-alanine
Step 1 of 1: alanine racemase (EC 5.1.1.1). Genes: alr (GS4_28_01500, M0QNS0)
  L-alanine = D-alanine [RHEA:20249]
